# Polyketide sugar unit biosynthesis - Maridesulfovibrio salexigens
KEGG pathway dsa00523
Organism: Maridesulfovibrio salexigens (Prokaryotes > Bacteria > Thermodesulfobacteriota > Maridesulfovibrio)
Genes are placed on KEGG's reference pathway by orthology. The organism may not use every step.
Class: Metabolism > Metabolism of terpenoids and polyketides

dTDP-L-Rha biosynthesis, Glc-1P => dTDP-L-Rha (module M00793, complete in this genome)
(1) D-Glucose 1-phosphate => dTDP-glucose. dTTP + D-Glucose 1-phosphate <=> Diphosphate + dTDP-glucose (R02328, EC 2.7.7.24). Catalysed by glucose-1-phosphate thymidylyltransferase: Desal_2624.
(2) dTDP-glucose => dTDP-4-oxo-6-deoxy-D-glucose. dTDP-glucose <=> dTDP-4-oxo-6-deoxy-D-glucose + H2O (R06513, EC 4.2.1.46). Catalysed by dTDP-glucose 4,6-dehydratase: Desal_1645.
(3) dTDP-4-oxo-6-deoxy-D-glucose <=> dTDP-4-dehydro-beta-L-rhamnose (R06514, EC 5.1.3.13). Catalysed by dTDP-4-dehydrorhamnose 3,5-epimerase: Desal_1041.
(4) dTDP-4-dehydro-beta-L-rhamnose => dTDP-L-rhamnose. dTDP-L-rhamnose + NADP+ <=> dTDP-4-dehydro-beta-L-rhamnose + NADPH + H+ (R02777, EC 1.1.1.133). Catalysed by dTDP-4-dehydrorhamnose reductase: Desal_0553, Desal_1644.

dTDP-L-olivose biosynthesis (module M00801, partly present)
(1) dTDP-4-oxo-6-deoxy-D-glucose => dTDP-3,4-dioxo-2,6-dideoxy-D-glucose. dTDP-4-oxo-6-deoxy-D-glucose <=> dTDP-3,4-dioxo-2,6-dideoxy-D-glucose + H2O (R05518, EC 4.2.1.159). Catalysed by dTDP-4-dehydro-6-deoxy-alpha-D-glucopyranose 2,3-dehydratase: Desal_3612.
(2) dTDP-3,4-dioxo-2,6-dideoxy-D-glucose => dTDP-4-oxo-2,6-dideoxy-D-glucose. dTDP-3,4-dioxo-2,6-dideoxy-D-glucose + NADPH + H+ <=> dTDP-4-oxo-2,6-dideoxy-D-glucose + NADP+ (R05526, EC 1.1.1.384). Catalysed by dTDP-3,4-didehydro-2,6-dideoxy-alpha-D-glucose 3-reductase: Desal_3611.
(3) dTDP-4-oxo-2,6-dideoxy-D-glucose => dTDP-4-oxo-2,6-dideoxy-L-mannose. Reaction R08597. No gene is listed for this step.
(4) dTDP-4-oxo-2,6-dideoxy-L-mannose => dTDP-L-olivose. Reaction R06434. No gene is listed for this step.

Modules complete in this genome
dTDP-L-Rha biosynthesis, Glc-1P => dTDP-L-Rha (M00793)
